Organism: Nitrosopumilus piranensis. Proteins placed by automatic annotation (unreviewed entries).

Other members. Genes: metK (NPIRD3C_0137, A0A0C5C7Z1)

Pathway: S-adenosyl-L-methionine biosynthesis (amino-acid biosynthesis) in Nitrosopumilus piranensis.
